Selenocompound metabolism in Klebsiella huaxiensis
Subsystem of 2153354.10 (emmamglass/ProbioticsAndWomensHealth), a genome-scale metabolic model of Klebsiella huaxiensis. It holds 10 reactions and 40 genes.
The model file names no subsystems; reactions are grouped by the subsystem or pathway that their identifiers have in BiGG, VMH, KEGG or MetaCyc, so a group may be only a fragment of its pathway.
Gene identifiers with a prefix, such as bju:BJ6T_83700, appear to be sequence matches in KEGG and can belong to other species.

1. ATP:selenate adenylyltransferase (rxn23129_c), EC 2.7.7.4
   Selenate + ATP ⇌ PPi + Adenylylselenate  (cytosol)
   Genes: bju:BJ6T_83700 or klw:DA718_05905 or klw:DA718_05910 or alus:STSP2_00020 or fpla:A4U99_03100 or maqu:Maq22A_c18930 or actp:B6G06_02445 or pcay:FRD00_13355 or nio:NITINOP_1277 or mtea:DK419_27425 or rpe:RPE_1761 or sno:Snov_3279

2. Hydrogen selenide:NADP+ oxidoreductase (rxn32752_c), EC 1.8.1.-, 1.8.1.9
   3 NADPH + 4 H+ + Selenite ⇌ 3 H2O + 3 NADP + Selenide  (cytosol)
   Genes: ipo:Ilyop_2474 or git:C6V83_10585 or chy:CHY_0560 or klw:DA718_18690 or taci:TDSAC_0959 or mhad:B586_16720 or eha:Ethha_0354 or elm:ELI_0642

3. Selenide,Water Dikinase (rxn27531_c), EC 2.7.9.3
   H2O + ATP + Selenide ⇌ Selenophosphate + Phosphate + AMP + H+  (cytosol)
   Genes: spiu:SPICUR_01395 or bmed:GYM46_14115 or klw:DA718_16590 or enm:EBS_1368

4. Selenocysteine synthase (rxn35492_c), EC 2.9.1.1
   L-Seryl-tRNA(Sec) + Selenophosphate ⇌ L-Selenocysteinyl-tRNA(Sec) + Phosphate + 2 H+  (cytosol)
   Genes: paen:P40081_33305 or klw:DA718_25860 or klw:DA718_00315

5. methaneselenol:NADP+ oxidoreductase (rxn16213_c), EC 1.8.1.9
   Methylselenic acid + 2 NADPH + 3 H+ ⇌ Methaneselenol + 2 H2O + 2 NADP  (cytosol)
   Genes: ipo:Ilyop_2474 or git:C6V83_10585 or chy:CHY_0560 or klw:DA718_18690 or taci:TDSAC_0959 or mhad:B586_16720 or eha:Ethha_0354 or elm:ELI_0642

6. Se-methyl-L-selenocysteine methaneselenol-lyase (deaminating; pyruvate-forming) (rxn16207_c), EC 4.4.1.16
   H2O + Se-Methylselenocysteine ⇌ NH3 + Pyruvate + Methaneselenol  (cytosol)
   Genes: klw:DA718_04315 or klw:DA718_12445

7. Selenocystathionine L-homocysteine-lyase (deaminating) (rxn03379_c), EC 4.4.1.8
   H2O + Selenocystathionine ⇌ NH3 + Pyruvate + Selenohomocysteine  (cytosol)
   Genes: klw:DA718_13150 or klw:DA718_24845 or klw:DA718_18075 or pym:AK972_3211 or klw:DA718_04240

8. 5-methyltetrahydropteroyltri-L-glutamate:L-selenohomocysteine Se-methyltransferase (rxn16206_c), EC 2.1.1.13, 2.1.1.14
   Selenohomocysteine + 5-Methyltetrahydropteroyltri-L-glutamate ⇌ Selenomethionine + Tetrahydropteroyltri-L-glutamate  (cytosol)
   Genes: klw:DA718_13725 or daa:AKL17_2636 or klw:DA718_27700 or klw:DA718_28220 or klw:DA718_15415

9. Selenomethionine methanethiol-lyase (deaminating) (rxn03263_c), EC 4.4.1.1, 4.4.1.11
   Selenomethionine + H2O ⇌ Methaneselenol + NH3 + 2-Oxobutyrate  (cytosol)
   Genes: klw:DA718_04315 or klw:DA718_12445

10. O-phosphorylhomoserine phosphate-lyase (adding selenocysteine) (rxn31264_c), EC 2.5.1.48
   O-Phosphorylhomoserine + Selenocysteine ⇌ Phosphate + Selenocystathionine  (cytosol)
   Genes: klw:DA718_28815

Genes: bju:BJ6T_83700, klw:DA718_05905, klw:DA718_05910, alus:STSP2_00020, fpla:A4U99_03100, maqu:Maq22A_c18930, actp:B6G06_02445, pcay:FRD00_13355, nio:NITINOP_1277, mtea:DK419_27425, rpe:RPE_1761, sno:Snov_3279, klw:DA718_13725, daa:AKL17_2636, klw:DA718_27700, klw:DA718_28220, klw:DA718_15415, spiu:SPICUR_01395, bmed:GYM46_14115, klw:DA718_16590, enm:EBS_1368, ipo:Ilyop_2474, git:C6V83_10585, chy:CHY_0560, klw:DA718_18690, taci:TDSAC_0959, mhad:B586_16720, eha:Ethha_0354, elm:ELI_0642, klw:DA718_04315, klw:DA718_12445, klw:DA718_13150, klw:DA718_24845, klw:DA718_18075, pym:AK972_3211, klw:DA718_04240, paen:P40081_33305, klw:DA718_25860, klw:DA718_00315, klw:DA718_28815